Pathway: Cationic antimicrobial peptide (CAMP) resistance - Rhizobium binxianense
KEGG pathway rbin01503
Organism: Rhizobium binxianense (Prokaryotes > Bacteria > Alphaproteobacteria > Rhizobium)
The steps and any description are KEGG's general ones. This genome's genes are matched to them by orthology.
Class: Human Diseases > Drug resistance: antimicrobial

[Interactions and regulation (reference wiring, genes placed by orthology)]
PO860_13220 [acrA]/PO860_15735 [acrA]/PO860_16380 [acrA] binds PO860_13215 [acrB] group (PO860_13215 [acrB], PO860_15740 [acrB], PO860_16385 [acrB], PO860_18135 [acrB]).
lpxA activates KDO2-lipid A.

[Genes]
PO860_06450: N-acetylmuramoyl-L-alanine amidase [K01448; EC 3.5.1.28]
PO860_02325: L,D-transpeptidase [K19236]
PO860_02330: L,D-transpeptidase [K19236]
PO860_03935: L,D-transpeptidase [K19236]
PO860_03940: L,D-transpeptidase [K19236]
PO860_04815: L,D-transpeptidase [K19236]
PO860_13415: L,D-transpeptidase [K19236]
PO860_20540: L,D-transpeptidase [K19236]
PO860_03640: DegQ family serine endoprotease [K04771; EC 3.4.21.107]
PO860_04660: Do family serine endopeptidase [K04771; EC 3.4.21.107]
PO860_12790: Do family serine endopeptidase [K04771; EC 3.4.21.107]
PO860_13220: efflux RND transporter periplasmic adaptor subunit [K03585]
PO860_15735: efflux RND transporter periplasmic adaptor subunit [K03585]
PO860_16380: efflux RND transporter periplasmic adaptor subunit [K03585]
PO860_13215: efflux RND transporter permease subunit [K18138]
PO860_15740: efflux RND transporter permease subunit [K18138]
PO860_16385: efflux RND transporter permease subunit [K18138]
PO860_18135: multidrug efflux RND transporter permease subunit [K18138]
lpxA (PO860_08335): (GenBank) acyl-ACP--UDP-N-acetylglucosamine O-acyltransferase [K00677; EC 2.3.1.129]
mprF (PO860_16735): (GenBank) bifunctional lysylphosphatidylglycerol flippase/synthetase MprF [K14205; EC 2.3.2.3]
